TCA cycle in Candidatus Micrarchaeota archaeon

Genome GCA_021654395.1 (Other_Archaea); 8 of 16 orthologous groups present.

- GltA, Citrate synthase (COG0372; EC 2.3.3.16): ARM1_0733 (BCS91276.1, 383 aa)
- AcnA, Aconitase A (COG1048; EC 4.2.1.3): ARM1_0009 (BCS90552.1, 903 aa)
- Icd, Isocitrate dehydrogenase (COG0538; EC 1.1.1.42): ARM1_0732 (BCS91275.1, 388 aa)
- SucD, Succinyl-CoA synthetase, alpha subunit (COG0074; EC 6.2.1.5): ARM1_0744 (BCS91287.1, 282 aa)
- SucC, Succinyl-CoA synthetase, beta subunit (COG0045; EC 6.2.1.5): ARM1_0745 (BCS91288.1, 342 aa)
- SdhA, Succinate dehydrogenase, flavoprotein subunit (COG1053; EC 1.3.5.1): ARM1_0700 (BCS91243.1, 576 aa)
- SdhB/FrdB, Succinate dehydrogenase, Fe-S protein subunit (COG0479; EC 1.3.5.1): ARM1_0699 (BCS91242.1, 245 aa)
- FumC, Fumarase hydratase, class II (COG0114; EC 4.2.1.2): ARM1_0592 (BCS91135.1, 459 aa)
Not found in this genome: AcnB (COG1049), IcdM (COG2838), LeuB (COG0473), SucA (COG0567), TtdA (COG1951), FumA (COG1838), Mdh (COG0039), AllD (COG2055)
